Heme O biosynthesis in Jeotgalibacillus campisalis

Class: Porphyrin-containing compound metabolism. Proteins placed by automatic annotation (unreviewed entries).

Sub-pathway: heme O from protoheme
Step 1 of 1: heme o synthase (EC 2.5.1.141). Genes: ctaB (KR50_17530, A0A0C2VT29)
  heme b + (2E,6E)-farnesyl diphosphate + H2O = Fe(II)-heme o + diphosphate [RHEA:28070]
